# Chromatin organisation > post-translational histone modification > histone deacetylation > HD1 histone deacetylase family

Organism: Triticum dicoccoides
Source: MapMan bin assignment (PLAZA 5.0)

Chromatin organisation > post-translational histone modification > histone deacetylation > HD1 histone deacetylase family > class-I histone deacetylase activities (26):
TRIDC6BG032740, TRIDC6AG026730, LOC119361638, TRIDC3AG066360, LOC119274253, TRIDC7AG044510, TRIDC1BG046530, LOC119266586, TRIDC2AG031220, LOC119323195, TRIDC1AG009380, LOC119322331, TRIDC2AG003900, LOC119336931, TRIDC6AG008180, LOC119363613, TRIDC3AG021010, LOC119297633, TRIDC4AG006790, LOC119314857, LOC119364197, LOC119352616, LOC119329538, LOC119281074, TRIDC6BG032360,
TRIDC6AG026100

Chromatin organisation > post-translational histone modification > histone deacetylation > HD1 histone deacetylase family > class-II histone deacetylase (11):
LOC119348847, LOC119299409, LOC119303494, TRIDC5BG021100, TRIDC5BG011720, TRIDC2BG026570, TRIDC2AG022600, LOC119281074, TRIDC1BG046530, LOC119281983, TRIDC1AG047250

Chromatin organisation > post-translational histone modification > histone deacetylation > HD1 histone deacetylase family > class-III histone deacetylase (2):
TRIDC7AG050620, TRIDC7BG043280

Identifier: 12.3.2.1
Parent bin: Chromatin organisation > post-translational histone modification > histone deacetylation
Child terms with annotated genes: Chromatin organisation > post-translational histone modification > histone deacetylation > HD1 histone deacetylase family > class-I histone deacetylase activities (26); Chromatin organisation > post-translational histone modification > histone deacetylation > HD1 histone deacetylase family > class-II histone deacetylase (11); Chromatin organisation > post-translational histone modification > histone deacetylation > HD1 histone deacetylase family > class-III histone deacetylase (2)
